One subsystem of EMBL GEMs Streptomyces canus DSM 40275, a genome-scale metabolic model of Streptomyces canus DSM 40275: 5 reactions and 4 genes.
The model file names no subsystems; reactions are grouped by the subsystem or pathway that their identifiers have in BiGG, VMH, KEGG or MetaCyc, so a group may be only a fragment of its pathway.

- H2O + 2-Methylprop-2-enoyl-CoA => (S)-3-Hydroxyisobutyryl-CoA in the cytosol. 3-hydroxyacyl-CoA dehydratase (3-hydroxyisobutyryl-CoA) (mitochondria) (EC 4.2.1.17), no gene assigned.
- H2O + Trans-2-Methylbut-2-enoyl-CoA <=> (S)-3-Hydroxy-2-methylbutyryl-CoA in the cytosol. 2 Methylprop 2 enoyl CoA  2 Methylbut 2 enoyl CoA (EC 4.2.1.17), encoded by WP_062049857.1 or WP_062052193.1.
- NAD+ + (S)-3-Hydroxy-2-methylbutyryl-CoA <=> H+ + NADH + 2-Methyl-3-acetoacetyl-CoA in the cytosol. 3 hydroxyacyl CoA dehydrogenase  2 Methylacetoacetyl CoA (EC 1.1.1.35), no gene assigned.
- CoA + 2-Methyl-3-acetoacetyl-CoA => Acetyl-CoA + Propanoyl-CoA in the cytosol. 2-Methylacetyl-CoA thiolase (EC 2.3.1.9), encoded by WP_062040354.1 or WP_062043987.1.
- (S)-3-Methyl-2-oxopentanoate + CoA + NAD+ => CO2 + NADH + 2-Methylbutanoyl-CoA in the cytosol. 2-oxoisovalerate dehydrogenase (acylating; 3-methyl-2-oxopentanoate) (EC 1.2.1.25), no gene assigned.

Genes: WP_062049857.1, WP_062052193.1, WP_062040354.1, WP_062043987.1

Subsystem: Valine, leucine and isoleucine degradation